Betaine biosynthesis via choline pathway in Pleomorphomonas diazotrophica

Class: Amine and polyamine biosynthesis. Proteins placed by automatic annotation (unreviewed entries).

Other members. Genes: betI (CXZ10_08440, A0A1I4TDK1)
